Heme A biosynthesis in Flavobacterium frigoris

Class: Porphyrin-containing compound metabolism. Proteins placed by automatic annotation (unreviewed entries).

Sub-pathway: heme A from heme O
Step 1 of 1: heme a synthase (EC 1.17.99.9). Genes: ctaA (SAMN05444355_104152, A0A1H9IY98)
  Fe(II)-heme o + 2 A + H2O = Fe(II)-heme a + 2 AH2 [RHEA:63388]
